superpathway of L-lysine, L-threonine and L-methionine biosynthesis II

Organism: Olea europaea var. sylvestris
Source: Oeuropaea_sylvestrisCyc enzyme list, placed on PMN pathways by enzyme name (computationally predicted pathway/genome database)

Reactions in order:
[L-homoserine biosynthesis]
1. L-aspartate + ATP => L-aspartyl-4-phosphate + ADP (EC 2.7.2.4; ASPARTATEKIN-RXN)
   enzyme: aspartate kinase, encoded by Oeu023196.1, Oeu028109.1, Oeu035382.1, Oeu003420.2
2. L-aspartyl-4-phosphate + NADPH + H+ <=> L-aspartate 4-semialdehyde + phosphate + NADP+ (EC 1.2.1.11; ASPARTATE-SEMIALDEHYDE-DEHYDROGENASE-RXN)
   enzyme: aspartate-semialdehyde dehydrogenase, encoded by Oeu044002.1
3. L-aspartate 4-semialdehyde + NAD(P)H + H+ => L-homoserine + NAD(P)+ (EC 1.1.1.3; HOMOSERDEHYDROG-RXN)
   enzyme: homoserine dehydrogenase, encoded by Oeu032072.1, Oeu023196.1, Oeu020543.1, Oeu028109.1
[L-methionine biosynthesis II (plants)]
4. L-homoserine + ATP => H+ + O-phospho-L-homoserine + ADP (EC 2.7.1.39; HOMOSERKIN-RXN)
   enzyme: homoserine kinase, encoded by Oeu005953.1
5. L-cysteine + O-phospho-L-homoserine => L-cystathionine + phosphate (EC 2.5.1.48; CYSPH-RXN)
   no enzyme is linked to this step in the database
6. L-cystathionine => 2-aminoprop-2-enoate + L-homocysteine (EC 4.4.1.8; RXN-15131)
   no enzyme is linked to this step in the database
7. 2-aminoprop-2-enoate => 2-iminopropanoate (RXN-15124; spontaneous)
8. 2-iminopropanoate + H2O => pyruvate + ammonium (EC 3.5.99.10; RXN-15127; spontaneous)
   enzyme: 2-iminopropanoate deaminase, encoded by Oeu042771.1, Oeu007580.1, Oeu021198.1, Oeu005531.1
9. 5-methyltetrahydropteroyl tri-L-glutamate + L-homocysteine => tetrahydropteroyl tri-L-glutamate + L-methionine (EC 2.1.1.14; HOMOCYSMET-RXN)
   enzyme: cobalamin-independent homocysteine transmethylase, encoded by Oeu035458.1, Oeu049904.1, Oeu048809.1, Oeu029559.1, Oeu003854.1, Oeu003859.1, Oeu044652.1, Oeu060423.1, Oeu055715.1, Oeu020212.1, Oeu033479.1, Oeu046401.1, Oeu045219.1
   follows step 6
[L-lysine biosynthesis VI]
10. pyruvate + L-aspartate 4-semialdehyde => (2S,4S)-4-hydroxy-2,3,4,5-tetrahydrodipicolinate + H2O + H+ (EC 4.3.3.7; DIHYDRODIPICSYN-RXN)
   enzyme: 4-hydroxy-tetrahydrodipicolinate synthase, encoded by Oeu036605.1, Oeu005999.1, Oeu003490.3
   follows step 2
11. (2S,4S)-4-hydroxy-2,3,4,5-tetrahydrodipicolinate + NAD(P)H + H+ => (S)-2,3,4,5-tetrahydrodipicolinate + NAD(P)+ + H2O (EC 1.17.1.8; RXN-14014)
   enzyme: 4-hydroxy-tetrahydrodipicolinate reductase, encoded by Oeu050828.1, Oeu016121.2, Oeu021758.1
12. (S)-2,3,4,5-tetrahydrodipicolinate + L-glutamate + H2O + H+ <=> L,L-diaminopimelate + 2-oxoglutarate (EC 2.6.1.83; RXN-7737)
   enzyme: L,L-diaminopimelate aminotransferase, encoded by Oeu040727.1
13. L,L-diaminopimelate => meso-diaminopimelate (EC 5.1.1.7; DIAMINOPIMEPIM-RXN)
   enzyme: diaminopimelate epimerase, encoded by Oeu030496.1, Oeu029811.2
14. meso-diaminopimelate + H+ => L-lysine + CO2 (EC 4.1.1.20; DIAMINOPIMDECARB-RXN)
   enzyme: diaminopimelate decarboxylase, encoded by Oeu020743.1, Oeu029157.1
[L-threonine biosynthesis]
15. O-phospho-L-homoserine + H2O => phosphate + L-threonine (EC 4.2.3.1; THRESYN-RXN)
   enzyme: threonine synthase, encoded by Oeu058714.2, Oeu051309.1, Oeu047967.1, Oeu047968.1, Oeu007570.1
   follows step 4

Genes (41): Oeu023196.1, Oeu028109.1, Oeu035382.1, Oeu003420.2, Oeu044002.1, Oeu032072.1, Oeu020543.1, Oeu005953.1, Oeu042771.1, Oeu007580.1, Oeu021198.1, Oeu005531.1, Oeu035458.1, Oeu049904.1, Oeu048809.1, Oeu029559.1, Oeu003854.1, Oeu003859.1, Oeu044652.1, Oeu060423.1, Oeu055715.1, Oeu020212.1, Oeu033479.1, Oeu046401.1, Oeu045219.1, Oeu036605.1, Oeu005999.1, Oeu003490.3, Oeu050828.1, Oeu016121.2, Oeu021758.1, Oeu040727.1, Oeu030496.1, Oeu029811.2, Oeu020743.1, Oeu029157.1, Oeu058714.2, Oeu051309.1, Oeu047967.1, Oeu047968.1, Oeu007570.1

Identifier: PWY-724
Pathway class: Amino Acid Biosynthesis
Sub-pathways: L-lysine biosynthesis VI; L-homoserine biosynthesis; L-methionine biosynthesis II (plants); L-threonine biosynthesis
Evidence in the reference record: computational

Summary (from the reference record of this pathway):
Summary from MetaCyc: Unlike the microbial aspartate superpathway where O-succinyl-homoserine is the intermediate for methionine biosynthesis from homoserine whereas O-phospho-homoserine is the intermediate for threonine biosynthesis (see superpathway of L-lysine, L-threonine and L-methionine biosynthesis I), plants utilize O-phospho-homoserine for the synthesis of both methionine and threonine. Thus in the plant aspartate superpathway O-phospho-homoserine is the branching point for methione and threonine biosynthesis, whereas in the microbial super pathway homoserine is the branching point.
